Bacterial chemotaxis - Arsenophonus sp. aPb
KEGG pathway arse02030
Organism: Arsenophonus sp. aPb (Prokaryotes > Bacteria > Enterobacteria > Arsenophonus)
The steps and any description are KEGG's general ones. This genome's genes are matched to them by orthology.
Only part of this genome's gene assignments is listed here.
Class: Cellular Processes > Cell motility

Chemotaxis is the process by which cells sense chemical gradients in their environment and then move towards more favorable conditions. In chemotaxis, events at the receptors control autophosphorylation of the CheA histidine kinase, and the phosphohistidine is the substrate for the response regulator CheY, which catalyzes the transfer of the phosphoryl group to a conserved aspartate. The resulting CheY-P can interact with the switch mechanism in the motor. This interaction causes a change in behavior, such as in direction or speed of rotation of flagella.

Interactions and regulation (reference wiring, genes placed by orthology)
The complex of fliM + fliG acts indirectly on motA.

Genes
fliG (QE177_05805): flagellar motor switch protein FliG [K02410]
fliM (QE177_05775): flagellar motor switch protein FliM [K02416]
motA (QE177_05605): chemotaxis protein MotA [K02556]
cheA (QE177_05615): two-component system, chemotaxis family, sensor kinase CheA [K03407; EC 2.7.13.3]
